# RNA biosynthesis > transcriptional regulation > transcription factor (E2F)

Organism: Sequoiadendron giganteum
Source: MapMan bin assignment (PLAZA 5.0)

Genes assigned to this bin (5):
SEGI_06640, SEGI_09373, SEGI_10860, SEGI_19642, SEGI_21870

Identifier: 15.5.10
Parent bin: RNA biosynthesis > transcriptional regulation
